EMBL GEMs marine actinobacterium PHSC20C1: Transport, Outer Membrane
Organism: marine actinobacterium PHSC20C1
11 reactions and 1 gene.
The model file names no subsystems; reactions are grouped by the subsystem or pathway that their identifiers have in BiGG, VMH, KEGG or MetaCyc, so a group may be only a fragment of its pathway.

- 2-Dehydro-D-gluconate [extracellular space] ⇌ 2-Dehydro-D-gluconate [periplasm]. Ketogluconate transport via diffusion  extracellular to periplasm, no gene assigned.
- 3-Oxoadipate [extracellular space] ⇌ 3-Oxoadipate [periplasm]. 3OXOADPt LPAREN ex RPAREN, no gene assigned.
- Adenosine [extracellular space] ⇌ Adenosine [periplasm]. Adenosine transport via diffusion (extracellular to periplasm), no gene assigned.
- Deoxyadenosine [extracellular space] ⇌ Deoxyadenosine [periplasm]. Deoxyadenosine transport via diffusion (extracellular to periplasm), no gene assigned.
- Deoxycytidine [extracellular space] ⇌ Deoxycytidine [periplasm]. Deoxycytidine transport via diffusion (extracellular to periplasm), no gene assigned.
- Fe-enterobactin [extracellular space] + H+ [periplasm] → H+ [cytosol] + Fe-enterobactin [periplasm]. Fe-enterobactin transport via ton system (extracellular), no gene assigned.
- Bicarbonate [extracellular space] ⇌ Bicarbonate [periplasm]. Bicarbonate transport via diffusion (extracellular to periplasm), no gene assigned.
- 4-Hydroxyphenylacetate [extracellular space] ⇌ 4-Hydroxyphenylacetate [periplasm]. 4-hydroxyphenylacetate transport via diffusion (extracellular to periplasm), encoded by WP_009772798.1.
- Inosine [extracellular space] ⇌ Inosine [periplasm]. Inosine transport via diffusion (extracellular to periplasm), no gene assigned.
- Protoheme [periplasm] → Protoheme [extracellular space]. Protoheme transport irreversible out via diffusion (periplasm to extracellular), no gene assigned.
- Uridine [extracellular space] ⇌ Uridine [periplasm]. Uridine transport via diffusion (extracellular to periplasm), no gene assigned.